16bestgem Saccharina latissima FEMALE, a genome-scale metabolic model of Saccharina latissima: subsystems with one or two reactions (part 10 of 12)

- ADP-α-D-glucose + D-glucopyranose 6-phosphate → α,α-trehalose 6-phosphate + ADP + H+ in the cytosol. RXN-761, encoded by (S_latissima_F_contig370_10636_1) or (S_latissima_F_contig1171_1345_1) or (S_latissima_F_contig42_11425_1) or (S_latissima_F_contig1545_3798_1) or (S_latissima_F_contig440_11782_1 and S_latissima_F_contig440_11783_1).
- α,α-trehalose 6-phosphate + H2O → α,α-trehalose + phosphate in the cytosol. Trehalose-6-phosphate phosphohydrolase, encoded by (S_latissima_F_contig42_11425_1 and S_latissima_F_contig313_9567_1) or (S_latissima_F_contig955_17281_1) or (S_latissima_F_contig1355_2629_1) or (S_latissima_F_contig370_10636_1) or (S_latissima_F_contig394_11002_1) or (S_latissima_F_contig440_11782_1 and S_latissima_F_contig440_11783_1) or (S_latissima_F_contig1545_3798_1) or (S_latissima_F_contig1171_1345_1) or (S_latissima_F_contig440_11782_1) or (S_latissima_F_contig313_9567_1) or (S_latissima_F_contig2211_6823_1) or (S_latissima_F_contig42_11425_1) or (S_latissima_F_contig637_14178_1) or (S_latissima_F_contig2211_6822_1) or (S_latissima_F_contig1355_2630_1).
Subsystem: trehalose biosynthesis II

- pinocembrin chalcone → H+ + (2S)-pinocembrin in the cytosol. flavanone lyase (decyclizing), encoded by (S_latissima_F_contig730_15181_1) or (S_latissima_F_contig528_13025_1) or (S_latissima_F_contig131_2370_1).
Subsystem: pinobanksin biosynthesis

- chlorophyllide b + phytyl diphosphate + 2 H+ → chlorophyll b + diphosphate in the cytosol. RXN-7674, encoded by S_latissima_F_contig441_11810_1.
- chlorophyllide a + phytyl diphosphate + H+ ⇌ chlorophyll a + diphosphate in the cytosol. chlorophyllide-a:phytyl-diphosphate phytyltransferase, encoded by S_latissima_F_contig441_11810_1.
Subsystem: chlorophyll cycle

- GDP-α-D-mannose → GDP-β-L-gulose in the cytosol. GDP-mannose 3,5-epimerase, encoded by (S_latissima_F_contig253_7941_1) or (S_latissima_F_contig1707_4660_1).
Subsystem: L-ascorbate biosynthesis II (L-gulose pathway)

- GDP-α-D-mannose → GDP-β-L-galactose in the cytosol. GDP-mannose 3,5-epimerase, encoded by (S_latissima_F_contig1707_4660_1) or (S_latissima_F_contig253_7941_1).
Subsystem: GDP-L-galactose biosynthesis

- GDP-α-D-mannose → GDP-β-L-galactose in the cytosol. GDP-mannose 3,5-epimerase, encoded by (S_latissima_F_contig1707_4660_1) or (S_latissima_F_contig253_7941_1).
- GDP-β-L-galactose + α-D-mannose 1-phosphate → GDP-α-D-mannose + β-L-galactose 1-phosphate in the cytosol. RXN4FS-12, encoded by S_latissima_F_contig2217_6836_1.
Subsystem: VTC2 cycle

- GDP-α-D-mannose → GDP-β-L-galactose in the cytosol. GDP-mannose 3,5-epimerase, encoded by (S_latissima_F_contig1707_4660_1) or (S_latissima_F_contig253_7941_1).
- GDP-β-L-galactose + α-D-glucopyranose 1-phosphate → GDP-α-D-glucose + β-L-galactose 1-phosphate in the cytosol. RXN4FS-13, encoded by S_latissima_F_contig2217_6836_1.
Subsystem: extended VTC2 cycle

- NADPH + 2 H+ + (+)-dihydromyricetin → (2R,3S,4S)-leucodelphinidin + NADP+ in the cytosol. leucodelphinidin:NADP+ 4-oxidoreductase, encoded by S_latissima_F_contig353_10338_1.
Subsystem: leucodelphinidin biosynthesis

- a fatty acyl-[acyl-carrier protein] + H2O → a fatty acid + a soluble [acyl-carrier protein] + H+ in the cytosol. RXN-7902, encoded by (S_latissima_F_contig45_11930_1) or (S_latissima_F_contig211_6427_1) or (S_latissima_F_contig6_13760_1) or (S_latissima_F_contig211_6427_1 and S_latissima_F_contig6_13760_1).
Subsystem: acyl-[acyl-carrier protein] thioesterase pathway

- a long-chain fatty acid + CoA + ATP → a long-chain fatty acyl-CoA + diphosphate + AMP in the cytosol. Palmitate:CoA ligase (AMP-forming), encoded by (S_latissima_F_contig152_3645_1 and S_latissima_F_contig152_3644_1) or (S_latissima_F_contig1647_4336_1) or (S_latissima_F_contig1752_4825_1) or (S_latissima_F_contig1094_757_1) or (S_latissima_F_contig1910_5537_1) or (S_latissima_F_contig2_5910_1) or (S_latissima_F_contig152_3644_1) or (S_latissima_F_contig152_3645_1) or (S_latissima_F_contig60_13812_1) or (S_latissima_F_contig453_11991_1) or (S_latissima_F_contig602_13837_1) or (S_latissima_F_contig78_15639_1) or (S_latissima_F_contig1818_5126_1 and S_latissima_F_contig1818_5127_1 and S_latissima_F_contig970_17469_1).
Subsystem: long-chain fatty acid activation

- a long-chain fatty acid + CoA + ATP → a long-chain fatty acyl-CoA + diphosphate + AMP in the cytosol. Palmitate:CoA ligase (AMP-forming), encoded by (S_latissima_F_contig152_3645_1 and S_latissima_F_contig152_3644_1) or (S_latissima_F_contig1647_4336_1) or (S_latissima_F_contig1752_4825_1) or (S_latissima_F_contig1094_757_1) or (S_latissima_F_contig1910_5537_1) or (S_latissima_F_contig2_5910_1) or (S_latissima_F_contig152_3644_1) or (S_latissima_F_contig152_3645_1) or (S_latissima_F_contig60_13812_1) or (S_latissima_F_contig453_11991_1) or (S_latissima_F_contig602_13837_1) or (S_latissima_F_contig78_15639_1) or (S_latissima_F_contig1818_5126_1 and S_latissima_F_contig1818_5127_1 and S_latissima_F_contig970_17469_1).
Subsystem: alkane biosynthesis II

- violaxanthin → capsorubin in the cytosol. violaxanthin-capsorubin isomerase (ketone-forming), encoded by (S_latissima_F_contig2088_6312_1) or (S_latissima_F_contig17_4577_1).
- antheraxanthin → capsanthin in the cytosol. antheraxanthin-capsanthin isomerase (ketone-forming), encoded by (S_latissima_F_contig2088_6312_1) or (S_latissima_F_contig17_4577_1).
Subsystem: capsanthin and capsorubin biosynthesis

- δ-carotene → ε-carotene in the cytosol. rxn07631, encoded by S_latissima_F_contig17_4577_1.
Subsystem: lactucaxanthin biosynthesis

- a CDP-diacylglycerol + a phosphatidylglycerol → a cardiolipin + CMP + H+ in the cytosol. RXN-8141, encoded by S_latissima_F_contig1732_4763_1.
Subsystem: cardiolipin and phosphatidylethanolamine biosynthesis (Xanthomonas)

- H+ + 1-piperideine-2-carboxylate + H2O ⇌ 6-amino-2-oxohexanoate in the cytosol. 6-Amino-2-oxohexanoate cyclation, no gene assigned.
Subsystem: N-hydroxy-L-pipecolate biosynthesis

- H+ + 1-piperideine-2-carboxylate + H2O ⇌ 6-amino-2-oxohexanoate in the cytosol. 6-Amino-2-oxohexanoate cyclation, no gene assigned.
- 6-amino-2-oxohexanoate + hydrogen peroxide → 5-aminopentanoate + CO2 + H2O in the cytosol. RXN-8243, no gene assigned.
Subsystem: L-lysine degradation VII

- (S)-2-amino-6-oxohexanoate ⇌ 1-piperideine 6-carboxylate + H2O + H+ in the cytosol. 2-Aminoadipate 6-semialdehyde, no gene assigned.
Subsystem: L-lysine degradation VIII

- (S)-2-amino-6-oxohexanoate ⇌ 1-piperideine 6-carboxylate + H2O + H+ in the cytosol. 2-Aminoadipate 6-semialdehyde, no gene assigned.
Subsystem: L-lysine degradation VI

- (S)-2-amino-6-oxohexanoate ⇌ 1-piperideine 6-carboxylate + H2O + H+ in the cytosol. 2-Aminoadipate 6-semialdehyde, no gene assigned.
Subsystem: L-lysine degradation IX

- glutarate semialdehyde + NADP+ + H2O → glutarate + NADPH + 2 H+ in the cytosol. RXN-8182, encoded by (S_latissima_F_contig1382_2837_1) or (S_latissima_F_contig1707_4655_1).
Subsystem: L-lysine degradation IV

- glutarate semialdehyde + NADP+ + H2O → glutarate + NADPH + 2 H+ in the cytosol. RXN-8182, encoded by (S_latissima_F_contig1382_2837_1) or (S_latissima_F_contig1707_4655_1).
Subsystem: L-lysine degradation X

- glutarate semialdehyde + NADP+ + H2O → glutarate + NADPH + 2 H+ in the cytosol. RXN-8182, encoded by (S_latissima_F_contig1382_2837_1) or (S_latissima_F_contig1707_4655_1).
Subsystem: L-lysine degradation III

- glutarate semialdehyde + NADP+ + H2O → glutarate + NADPH + 2 H+ in the cytosol. RXN-8182, encoded by (S_latissima_F_contig1382_2837_1) or (S_latissima_F_contig1707_4655_1).
Subsystem: L-lysine degradation I

- H+ + molybdopterin + ATP → molybdopterin adenine dinucleotide + diphosphate in the cytosol. ATP:molybdopterin adenylyltransferase, encoded by (S_latissima_F_contig688_14687_1) or (S_latissima_F_contig303_9334_1 and S_latissima_F_contig303_9335_1) or (S_latissima_F_contig379_10774_1) or (S_latissima_F_contig303_9334_1).
- molybdopterin adenine dinucleotide + molybdate + H+ → MoO2-molybdopterin cofactor + AMP + H2O in the cytosol. Cnx1 (ambiguous), encoded by (S_latissima_F_contig303_9334_1 and S_latissima_F_contig303_9335_1) or (S_latissima_F_contig379_10774_1) or (S_latissima_F_contig303_9334_1) or (S_latissima_F_contig688_14687_1).
Subsystem: molybdenum cofactor biosynthesis

- H+ + molybdopterin + ATP → molybdopterin adenine dinucleotide + diphosphate in the cytosol. ATP:molybdopterin adenylyltransferase, encoded by (S_latissima_F_contig688_14687_1) or (S_latissima_F_contig303_9334_1 and S_latissima_F_contig303_9335_1) or (S_latissima_F_contig379_10774_1) or (S_latissima_F_contig303_9334_1).
Subsystem: bis(tungstenpterin) cofactor biosynthesis

- a [glycerolipid]-α-linolenate + dioxygen + 2 a ferrocytochrome b5 + 2 H+ → a [glycerolipid]-stearidonate + 2 a ferricytochrome b5 + 2 H2O in the cytosol. α-linolenate Δ6-desaturase, encoded by (S_latissima_F_contig2836_8851_1 and S_latissima_F_contig1575_3955_1) or (S_latissima_F_contig256_8031_1) or (S_latissima_F_contig499_12505_1).
Subsystem: icosapentaenoate biosynthesis I (lower eukaryotes)

- MoO3-molybdopterin cofactor + L-cysteine + a reduced two electron carrier → Mo(O)2(S)-molybdopterin cofactor + L-alanine + H2O + an oxidized electron carrier in the cytosol. Mo-molybdopterin cofactor sulfurase, encoded by (S_latissima_F_contig1685_4507_1 and S_latissima_F_contig439_11737_1) or (S_latissima_F_contig1885_5402_1) or (S_latissima_F_contig1685_4507_1) or (S_latissima_F_contig439_11737_1).
Subsystem: molybdenum cofactor sulfulylation (eukaryotes)

- L-dopa + dioxygen → H+ + 4,5-seco-dopa in the cytosol. 3,4-Dihydroxy-L-phenylalanine:oxygen 4,5-oxidoreductase, encoded by S_latissima_F_contig2072_6268_1 and S_latissima_F_contig2793_8676_1.
Subsystem: betalamic acid biosynthesis

- dopaquinone → H+ + leucodopachrome in the cytosol. rxn11972, no gene assigned.
Subsystem: betacyanin biosynthesis

- L-tryptophan + dioxygen → N-Formyl-L-kynurenine in the cytosol. D-tryptophan:oxygen 2,3-oxidoreductase (decyclizing), encoded by S_latissima_F_contig1436_3174_1.
Subsystem: L-tryptophan degradation I (via anthranilate)

- H2O + L-gulono-1,4-lactone ⇌ H+ + L-gulonate in the cytosol. L-Gulono-1,4-lactone lactonohydrolase, encoded by (S_latissima_F_contig949_17221_1) or (S_latissima_F_contig1781_4967_1) or (S_latissima_F_contig1376_2796_1 and S_latissima_F_contig1058_491_1) or (S_latissima_F_contig89_16728_1) or (S_latissima_F_contig1376_2796_1) or (S_latissima_F_contig86_16474_1).
Subsystem: L-ascorbate biosynthesis IV (animals, D-glucuronate pathway)

- H2O + L-gulono-1,4-lactone ⇌ H+ + L-gulonate in the cytosol. L-Gulono-1,4-lactone lactonohydrolase, encoded by (S_latissima_F_contig949_17221_1) or (S_latissima_F_contig1781_4967_1) or (S_latissima_F_contig1376_2796_1 and S_latissima_F_contig1058_491_1) or (S_latissima_F_contig89_16728_1) or (S_latissima_F_contig1376_2796_1) or (S_latissima_F_contig86_16474_1).
Subsystem: PWY-8142

- H+ + (2Z,4E)-2-amino-5-methyl-muconate + H2O → (E)-5-methyl-2-oxo-3-hex-3-enedioate + ammonium in the cytosol. RXN-8840, encoded by S_latissima_F_contig370_10638_1.
Subsystem: 4-nitrotoluene degradation II

- 2-aminoprop-2-enoate + H2O → pyruvate + ammonium in the cytosol. 2-Aminoacrylate aminohydrolase, no gene assigned.
Subsystem: alliin metabolism

- 2-aminoprop-2-enoate + H2O → pyruvate + ammonium in the cytosol. 2-Aminoacrylate aminohydrolase, no gene assigned.
Subsystem: propanethial S-oxide biosynthesis

- 2-aminoprop-2-enoate + H2O → pyruvate + ammonium in the cytosol. 2-Aminoacrylate aminohydrolase, no gene assigned.
Subsystem: (Z)-phenylmethanethial S-oxide biosynthesis

- 2-aminoprop-2-enoate + H2O → pyruvate + ammonium in the cytosol. 2-Aminoacrylate aminohydrolase, no gene assigned.
Subsystem: methiin metabolism

- 2-aminoprop-2-enoate + H2O → pyruvate + ammonium in the cytosol. 2-Aminoacrylate aminohydrolase, no gene assigned.
Subsystem: ethiin metabolism

- γ-glutamyl-isopropylamide + dioxygen + NAD(P)H + H+ → N-(γ-L-glutamyl)-L-alaninol + H2O + NAD(P)+ in the cytosol. RXN-8941, encoded by (S_latissima_F_contig262_8194_1) or (S_latissima_F_contig41_11312_1) or (S_latissima_F_contig777_15614_1) or (S_latissima_F_contig301_9283_1) or (S_latissima_F_contig68_14621_1) or (S_latissima_F_contig351_10312_1) or (S_latissima_F_contig2709_8463_1).
Subsystem: isopropylamine degradation

- UDP-N-acetyl-α-D-muramoyl-L-alanyl-γ-D-glutamyl-L-lysyl-D-alanyl-D-alanine + di-trans,octa-cis-undecaprenyl phosphate ⇌ Und-PP-Mur2Ac-L-Ala-γ-D-Glu-L-Lys-D-Ala-D-Ala + UMP in the cytosol. MraY transferase, encoded by S_latissima_F_contig190_5488_1.
Subsystem: peptidoglycan biosynthesis IV (Enterococcus faecium)

- UDP-N-acetyl-α-D-muramoyl-L-alanyl-γ-D-glutamyl-L-lysyl-D-alanyl-D-alanine + di-trans,octa-cis-undecaprenyl phosphate ⇌ Und-PP-Mur2Ac-L-Ala-γ-D-Glu-L-Lys-D-Ala-D-Ala + UMP in the cytosol. MraY transferase, encoded by S_latissima_F_contig190_5488_1.
Subsystem: peptidoglycan biosynthesis II (staphylococci)

- itaconate + GTP + CoA → itaconyl-CoA + GDP + phosphate in the cytosol. Itaconate:CoA ligase (IDP-forming), encoded by (S_latissima_F_contig628_14087_1) or (S_latissima_F_contig121_1636_1).
Subsystem: itaconate degradation

- (2E,6E)-farnesyl diphosphate + 8 3-methylbut-3-en-1-yl diphosphate → di-trans,octa-cis-undecaprenyl diphosphate + 8 diphosphate in the cytosol. di-trans,poly-cis-Decaprenyl-diphosphate:isopentenyl-diphosphate, encoded by (S_latissima_F_contig589_13635_1 and S_latissima_F_contig589_13636_1) or (S_latissima_F_contig955_17282_1).
Subsystem: di-trans,poly-cis-undecaprenyl phosphate biosynthesis

- spermine + dioxygen + H2O → spermidine + 3-aminopropanal + hydrogen peroxide in the cytosol. poylamine oxidase, encoded by (S_latissima_F_contig2634_8244_1) or (S_latissima_F_contig760_15466_1 and S_latissima_F_contig760_15467_1 and S_latissima_F_contig570_13472_1 and S_latissima_F_contig760_15469_1 and S_latissima_F_contig760_15468_1).
Subsystem: beta-alanine biosynthesis IV

- spermine + dioxygen + H2O → spermidine + 3-aminopropanal + hydrogen peroxide in the cytosol. poylamine oxidase, encoded by (S_latissima_F_contig2634_8244_1) or (S_latissima_F_contig760_15466_1 and S_latissima_F_contig760_15467_1 and S_latissima_F_contig570_13472_1 and S_latissima_F_contig760_15469_1 and S_latissima_F_contig760_15468_1).
Subsystem: spermine and spermidine degradation III

- S-adenosyl-L-methionine + orcinol → 3-methoxy-5-hydroxytoluene + S-adenosyl-L-homocysteine + H+ in the cytosol. RXN-9017, encoded by S_latissima_F_contig724_15127_1.
Subsystem: 3,5-dimethoxytoluene biosynthesis

- (2E,6E)-farnesyl diphosphate + 7 3-methylbut-3-en-1-yl diphosphate → all-trans-decaprenyl diphosphate + 7 diphosphate in the cytosol. decaprenyl synthase, encoded by S_latissima_F_contig2034_6129_1.
Subsystem: all-trans-decaprenyl diphosphate biosynthesis

- a tRNAGln + L-glutamate + ATP → an L-glutamyl-[tRNAGln] + AMP + diphosphate in the cytosol. RXN-9386, encoded by S_latissima_F_contig395_11029_1.
Subsystem: glutaminyl-tRNAgln biosynthesis via transamidation

- a (3R)-3-hydroxydodecanoyl-[acp] → a (2E)-dodec-2-enoyl-[acp] + H2O in the cytosol. (3R)-3-Hydroxybutanoyl-[acyl-carrier-protein] hydro-lyase, encoded by S_latissima_F_contig394_11017_1.
Subsystem: oleate biosynthesis IV (anaerobic)

- a palmitoyl-[acp] + H2O → palmitate + a soluble [acyl-carrier protein] + H+ in the cytosol. fatty-acyl-ACP hydrolase, encoded by (S_latissima_F_contig211_6427_1 and S_latissima_F_contig6_13760_1) or (S_latissima_F_contig45_11930_1) or (S_latissima_F_contig211_6427_1) or (S_latissima_F_contig6_13760_1).
Subsystem: mycobacterial sulfolipid biosynthesis

- a palmitoleoyl-[acp] + H2O → palmitoleate + a soluble [acyl-carrier protein] + H+ in the cytosol. RXN-9550, encoded by (S_latissima_F_contig45_11930_1) or (S_latissima_F_contig211_6427_1) or (S_latissima_F_contig6_13760_1) or (S_latissima_F_contig211_6427_1 and S_latissima_F_contig6_13760_1).
Subsystem: palmitoleate biosynthesis II (plants and bacteria)

- stearoyl-CoA + H2O → H+ + stearate + CoA in the cytosol. fatty-acid-CoA thioesterase (octadecanoate), encoded by S_latissima_F_contig2104_6405_1.
Subsystem: stearate biosynthesis III (fungi)

- stearoyl-CoA + H2O → H+ + stearate + CoA in the cytosol. fatty-acid-CoA thioesterase (octadecanoate), encoded by S_latissima_F_contig2104_6405_1.
Subsystem: sporopollenin precursors biosynthesis

- a (3R)-3-hydroxydecanoyl-[acp] → a (2E)-dec-2-enoyl-[acp] + H2O in the cytosol. (3R)-3-hydroxydecanoyl-[acyl-carrier protein] hydro-lyase, encoded by S_latissima_F_contig394_11017_1.
Subsystem: (5Z)-dodecenoate biosynthesis I

- oleoyl-CoA + a glycerolipid ⇌ a [glycerolipid]-oleate + CoA in the cytosol. RXN-9670, encoded by (S_latissima_F_contig90_16837_1) or (S_latissima_F_contig157_3928_1) or (S_latissima_F_contig971_17476_1) or (S_latissima_F_contig723_15112_1) or (S_latissima_F_contig165_4356_1) or (S_latissima_F_contig90_16838_1 and S_latissima_F_contig90_16837_1 and S_latissima_F_contig90_16839_1) or (S_latissima_F_contig1477_3436_1 and S_latissima_F_contig1138_1150_1) or (S_latissima_F_contig971_17475_1) or (S_latissima_F_contig90_16838_1 and S_latissima_F_contig90_16837_1) or (S_latissima_F_contig90_16839_1) or (S_latissima_F_contig351_10315_1).
Subsystem: linoleate biosynthesis I (plants)

- oleoyl-CoA + a glycerolipid ⇌ a [glycerolipid]-oleate + CoA in the cytosol. RXN-9670, encoded by (S_latissima_F_contig90_16837_1) or (S_latissima_F_contig157_3928_1) or (S_latissima_F_contig971_17476_1) or (S_latissima_F_contig723_15112_1) or (S_latissima_F_contig165_4356_1) or (S_latissima_F_contig90_16838_1 and S_latissima_F_contig90_16837_1 and S_latissima_F_contig90_16839_1) or (S_latissima_F_contig1477_3436_1 and S_latissima_F_contig1138_1150_1) or (S_latissima_F_contig971_17475_1) or (S_latissima_F_contig90_16838_1 and S_latissima_F_contig90_16837_1) or (S_latissima_F_contig90_16839_1) or (S_latissima_F_contig351_10315_1).
Subsystem: dimorphecolate biosynthesis

- dimethyl(3-oxopropyl)sulfanium + H2O + NAD+ → dimethylsulfoniopropanoate + NADH + 2 H+ in the cytosol. RXN-9758, encoded by (S_latissima_F_contig1158_1272_1) or (S_latissima_F_contig288_8940_1) or (S_latissima_F_contig288_8940_1 and S_latissima_F_contig1158_1272_1).
Subsystem: dimethylsulfoniopropanoate biosynthesis I (Wollastonia)

- dimethyl(3-oxopropyl)sulfanium + H2O + NAD+ → dimethylsulfoniopropanoate + NADH + 2 H+ in the cytosol. RXN-9758, encoded by (S_latissima_F_contig1158_1272_1) or (S_latissima_F_contig288_8940_1) or (S_latissima_F_contig288_8940_1 and S_latissima_F_contig1158_1272_1).
Subsystem: dimethylsulfoniopropanoate biosynthesis II (Spartina)

- arsenate + glutathione + a reduced glutaredoxin + 2 H+ → arsenous acid + a [glutaredoxin]-glutathione disulfide + H2O in the cytosol. arsenate reductase (glutaredoxin), encoded by (S_latissima_F_contig497_12476_1) or (S_latissima_F_contig1252_1921_1) or (S_latissima_F_contig331_9966_1).
Subsystem: arsenate detoxification III

- arsenate + glutathione + a reduced glutaredoxin + 2 H+ → arsenous acid + a [glutaredoxin]-glutathione disulfide + H2O in the cytosol. arsenate reductase (glutaredoxin), encoded by (S_latissima_F_contig497_12476_1) or (S_latissima_F_contig1252_1921_1) or (S_latissima_F_contig331_9966_1).
Subsystem: arsenic detoxification (plants)

- 2-chloro-cis-dienelactone + H2O → H+ + 2-chloromaleylacetate in the cytosol. rxn03801, encoded by (S_latissima_F_contig245_7670_1) or (S_latissima_F_contig63_14112_1) or (S_latissima_F_contig394_11005_1) or (S_latissima_F_contig1529_3695_1) or (S_latissima_F_contig784_15729_1 and S_latissima_F_contig784_15728_1) or (S_latissima_F_contig245_7671_1).
Subsystem: 3,5-dichlorocatechol degradation

- trans-dienelactone + H2O → H+ + 2-maleylacetate in the cytosol. 4-carboxymethylenebut-2-en-4-olide lactonohydrolase, encoded by (S_latissima_F_contig245_7670_1) or (S_latissima_F_contig63_14112_1) or (S_latissima_F_contig394_11005_1) or (S_latissima_F_contig1529_3695_1) or (S_latissima_F_contig784_15729_1 and S_latissima_F_contig784_15728_1) or (S_latissima_F_contig245_7671_1).
Subsystem: 3-chlorocatechol degradation I (ortho)

- 5-chloro-trans-dienelactone + H2O → 5-chloromaleylacetate + H+ in the cytosol. RXN-9887, encoded by (S_latissima_F_contig245_7670_1) or (S_latissima_F_contig63_14112_1) or (S_latissima_F_contig394_11005_1) or (S_latissima_F_contig1529_3695_1) or (S_latissima_F_contig784_15729_1 and S_latissima_F_contig784_15728_1) or (S_latissima_F_contig245_7671_1).
Subsystem: 4,5-dichlorocatechol degradation

- 2,5-dichloro-trans-dienelactone + H2O → 2,5-dichloromaleylacetate + H+ in the cytosol. 4-carboxymethylenebut-2-en-4-olide lactonohydrolase, encoded by (S_latissima_F_contig63_14112_1) or (S_latissima_F_contig394_11005_1) or (S_latissima_F_contig245_7670_1) or (S_latissima_F_contig1529_3695_1) or (S_latissima_F_contig784_15729_1 and S_latissima_F_contig784_15728_1) or (S_latissima_F_contig245_7671_1).
Subsystem: 3,4,6-trichlorocatechol degradation

- 2 H+ + 4-chlorosalicylate + dioxygen + NADH → 4-chlorocatechol + CO2 + H2O + NAD+ in the cytosol. 4-chlorosalicylate monooxygenase, encoded by (S_latissima_F_contig159_4044_1) or (S_latissima_F_contig55_13217_1) or (S_latissima_F_contig109_726_1).
- NADH + 2 H+ + 5-chlorosalicylate + dioxygen → 4-chlorocatechol + H2O + CO2 + NAD+ in the cytosol. 5-chlorosalicylate 1-monooxygenase, encoded by (S_latissima_F_contig55_13217_1) or (S_latissima_F_contig159_4044_1) or (S_latissima_F_contig109_726_1).
Subsystem: chlorosalicylate degradation

- UDP-N-acetyl-α-D-glucosamine + H2O → N-acetyl-α-D-mannosamine + UDP + H+ in the cytosol. RXN-9987, encoded by S_latissima_F_contig2_5917_1.
Subsystem: CMP-N-acetylneuraminate biosynthesis II (bacteria)

- a guanine34 in tRNA + preQ1 → guanine + a 7-aminomethyl-7-deazaguanosine34 in tRNA in the cytosol. Q-insertase, encoded by predicted_UNPIN0106CG0190_vs_S-latissima_F_contig625.
Subsystem: queuosine biosynthesis

- a guanine34 in tRNA + preQ1 → guanine + a 7-aminomethyl-7-deazaguanosine34 in tRNA in the cytosol. Q-insertase, encoded by predicted_UNPIN0106CG0190_vs_S-latissima_F_contig625.
Subsystem: queuosine biosynthesis III (queuosine salvage)

- (1S,2R)-1-C-(indol-3-yl)glycerol 3-phosphate ⇌ indole + D-glyceraldehyde 3-phosphate in the cytosol. indole-3-glycerol-phosphate lyase, encoded by (S_latissima_F_contig2072_6267_1) or (S_latissima_F_contig252_7917_1).
Subsystem: DIBOA-glucoside biosynthesis

- taurine + 2-oxoglutarate + dioxygen → H+ + sulfite + 2-aminoacetaldehyde + succinate + CO2 in the cytosol. Taurine, 2-oxoglutarate:O2 oxidoreductase (sulfite-forming), encoded by S_latissima_F_contig1176_1395_1.
Subsystem: taurine degradation IV

- H+ + methylglyoxal + NADPH → hydroxyacetone + NADP+ in the cytosol. aldose reductase (methylglyoxal), encoded by (S_latissima_F_contig925_17018_1) or (S_latissima_F_contig131_2353_1) or (S_latissima_F_contig6_13768_1) or (S_latissima_F_contig605_13876_1) or (S_latissima_F_contig6_13768_1 and S_latissima_F_contig131_2353_1) or (S_latissima_F_contig45_11915_1).
Subsystem: detoxification of reactive carbonyls in chloroplasts

- H+ + methylglyoxal + NADPH → hydroxyacetone + NADP+ in the cytosol. aldose reductase (methylglyoxal), encoded by (S_latissima_F_contig925_17018_1) or (S_latissima_F_contig131_2353_1) or (S_latissima_F_contig6_13768_1) or (S_latissima_F_contig605_13876_1) or (S_latissima_F_contig6_13768_1 and S_latissima_F_contig131_2353_1) or (S_latissima_F_contig45_11915_1).
Subsystem: methylglyoxal degradation III

- acetyl-CoA + a [carboxyl-carrier protein dimer]-N6-carboxybiotinyl-L-lysine → malonyl-CoA + a [biotin carboxyl-carrier-protein dimer]-N6-biotinyl-L-lysine in the cytosol. RXN0-5055, encoded by (S_latissima_F_contig2729_8504_1 and S_latissima_F_contig2729_8505_1) or (S_latissima_F_contig254_7970_1) or (S_latissima_F_contig161_4166_1) or (S_latissima_F_contig376_10697_1) or (S_latissima_F_contig2125_6496_1 and S_latissima_F_contig406_11238_1) or (S_latissima_F_contig9_16783_1) or (S_latissima_F_contig2354_7360_1) or (S_latissima_F_contig2125_6496_1) or (S_latissima_F_contig914_16930_1 and S_latissima_F_contig914_16931_1) or (S_latissima_F_contig2125_6496_1 and S_latissima_F_contig9_16783_1 and S_latissima_F_contig406_11238_1) or (S_latissima_F_contig2354_7361_1 and S_latissima_F_contig2354_7360_1) or (S_latissima_F_contig2354_7361_1) or (S_latissima_F_contig68_14612_1) or (S_latissima_F_contig2277_7012_1) or (S_latissima_F_contig299_9185_1).
Subsystem: candicidin biosynthesis

- a [lipoyl-carrier protein]-L-lysine + octanoate + ATP → a [lipoyl-carrier protein] N6-octanoyl-L-lysine + AMP + diphosphate + H+ in the cytosol. RXN0-5098, encoded by (S_latissima_F_contig816_16024_1 and S_latissima_F_contig286_8905_1) or (S_latissima_F_contig1318_2411_1) or (S_latissima_F_contig79_15792_1) or (S_latissima_F_contig286_8906_1 and S_latissima_F_contig33_9936_1) or (S_latissima_F_contig79_15791_1) or (S_latissima_F_contig79_15792_1 and S_latissima_F_contig33_9937_1 and S_latissima_F_contig816_16022_1 and S_latissima_F_contig79_15791_1 and S_latissima_F_contig33_9938_1 and S_latissima_F_contig286_8906_1 and S_latissima_F_contig816_16024_1 and S_latissima_F_contig816_16021_1 and S_latissima_F_contig280_8729_1 and S_latissima_F_contig286_8905_1 and S_latissima_F_contig33_9936_1) or (S_latissima_F_contig2_5935_1) or (S_latissima_F_contig235_7346_1) or (S_latissima_F_contig280_8729_1 and S_latissima_F_contig816_16021_1) or (S_latissima_F_contig1297_2223_1) or (S_latissima_F_contig795_15840_1 and S_latissima_F_contig795_15839_1) or (S_latissima_F_contig780_15681_1 and S_latissima_F_contig2188_6706_1).
- 2 S-adenosyl-L-methionine + a [lipoyl-carrier protein] N6-octanoyl-L-lysine + an [Fe-S] cluster scaffold protein carrying a [4Fe-4S]+2 cluster + 6 H+ + 2 a reduced ferredoxin [iron-sulfur] cluster → a [lipoyl-carrier protein]-N6-[(R)-dihydrolipoyl]-L-lysine + 2 5'-deoxyadenosine + 2 L-methionine + an [Fe-S] cluster scaffold protein + 2 S2- + 4 Fe2+ + 2 an oxidized ferredoxin [iron-sulfur] cluster in the cytosol. LS, encoded by (S_latissima_F_contig87_16585_1) or (S_latissima_F_contig235_7346_1 and S_latissima_F_contig2_5935_1) or (S_latissima_F_contig337_10060_1 and S_latissima_F_contig337_10061_1) or (S_latissima_F_contig29_9015_1) or (S_latissima_F_contig2_5935_1) or (S_latissima_F_contig96_17336_1) or (S_latissima_F_contig235_7346_1) or (S_latissima_F_contig372_10657_1) or (S_latissima_F_contig338_10082_1) or (S_latissima_F_contig337_10060_1) or (S_latissima_F_contig337_10061_1) or (S_latissima_F_contig780_15681_1) or (S_latissima_F_contig780_15680_1).
Subsystem: lipoate biosynthesis and incorporation II

- 2 H+ + carbamate → CO2 + ammonium in the cytosol. cyanase, no gene assigned.
Subsystem: cyanuric acid degradation I

- 2 H+ + carbamate → CO2 + ammonium in the cytosol. cyanase, no gene assigned.
Subsystem: uracil degradation III

- 2 H+ + carbamate → CO2 + ammonium in the cytosol. cyanase, no gene assigned.
Subsystem: cyanuric acid degradation II

- 2 H+ + carbamate → CO2 + ammonium in the cytosol. cyanase, no gene assigned.
Subsystem: urea degradation I

- 2 H+ + carbamate → CO2 + ammonium in the cytosol. cyanase, no gene assigned.
Subsystem: allantoin degradation IV (anaerobic)

- 2 H+ + carbamate → CO2 + ammonium in the cytosol. cyanase, no gene assigned.
- hydrogencarbonate + H+ ⇌ CO2 + H2O in the cytosol. Carbonic acid hydro-lyase, encoded by (S_latissima_F_contig1212_1656_1) or (S_latissima_F_contig1123_1020_1) or (S_latissima_F_contig170_4617_1) or (S_latissima_F_contig299_9188_1) or (S_latissima_F_contig178_4962_1) or (S_latissima_F_contig493_12454_1) or (S_latissima_F_contig493_12454_1 and S_latissima_F_contig1212_1656_1) or (S_latissima_F_contig178_4962_1 and S_latissima_F_contig1123_1020_1) or (S_latissima_F_contig517_12849_1).
Subsystem: cyanate degradation

- a ubiquinone + sn-glycerol 3-phosphate → a ubiquinol + glycerone phosphate in the cytosol. sn-glycerol 3-phosphate:ubiquinone oxidoreductase, encoded by (S_latissima_F_contig1333_2504_1) or (S_latissima_F_contig283_8831_1) or (S_latissima_F_contig1085_689_1) or (S_latissima_F_contig25_7849_1) or (S_latissima_F_contig988_17586_1 and S_latissima_F_contig988_17587_1).
Subsystem: glycerol-3-phosphate to cytochrome bo oxidase electron transfer

- succinate semialdehyde + NAD(P)+ + H2O → NAD(P)H + succinate + 2 H+ in the cytosol. Succinate-semialdehyde:NAD+ oxidoreductase, encoded by (S_latissima_F_contig1382_2837_1) or (S_latissima_F_contig1707_4655_1).
Subsystem: 4-aminobutanoate degradation III

- α-L-fucopyranose ⇌ β-L-fucopyranose in the cytosol. RXN0-5298, encoded by S_latissima_F_contig274_8546_1.
Subsystem: fucose degradation

- α-L-fucopyranose ⇌ β-L-fucopyranose in the cytosol. RXN0-5298, encoded by S_latissima_F_contig274_8546_1.
Subsystem: L-fucose degradation II

- a ubiquinone + NADH + H+ → a ubiquinol + NAD+ in the cytosol. NADH dehydrogenase (ubiquinone), encoded by (S_latissima_F_contig889_16722_1) or (S_latissima_F_contig190_5492_1) or (S_latissima_F_contig60_13820_1) or (S_latissima_F_contig9_16780_1) or (S_latissima_F_contig38_10782_1) or (S_latissima_F_contig1126_1050_1) or (S_latissima_F_contig830_16195_1) or (S_latissima_F_contig451_11940_1) or (S_latissima_F_contig49_12409_1) or (S_latissima_F_contig37_10619_1) or (S_latissima_F_contig2497_7825_1) or (S_latissima_F_contig1132_1109_1) or (S_latissima_F_contig1951_5687_1) or (S_latissima_F_contig43_11599_1) or (S_latissima_F_contig304_9360_1) or (S_latissima_F_contig278_8648_1) or (S_latissima_F_contig979_17511_1) or (S_latissima_F_contig274_8542_1) or (S_latissima_F_contig1308_2332_1) or (S_latissima_F_contig197_5790_1) or (S_latissima_F_contig451_11940_1 and S_latissima_F_contig49_12409_1 and S_latissima_F_contig38_10782_1) or (S_latissima_F_contig464_12111_1 and S_latissima_F_contig464_12110_1) or (S_latissima_F_contig1375_2790_1) or (S_latissima_F_contig370_10636_1).
Subsystem: NADH to cytochrome bo oxidase electron transfer II

- a ubiquinone + NADH + H+ → a ubiquinol + NAD+ in the cytosol. NADH dehydrogenase (ubiquinone), encoded by (S_latissima_F_contig889_16722_1) or (S_latissima_F_contig190_5492_1) or (S_latissima_F_contig60_13820_1) or (S_latissima_F_contig9_16780_1) or (S_latissima_F_contig38_10782_1) or (S_latissima_F_contig1126_1050_1) or (S_latissima_F_contig830_16195_1) or (S_latissima_F_contig451_11940_1) or (S_latissima_F_contig49_12409_1) or (S_latissima_F_contig37_10619_1) or (S_latissima_F_contig2497_7825_1) or (S_latissima_F_contig1132_1109_1) or (S_latissima_F_contig1951_5687_1) or (S_latissima_F_contig43_11599_1) or (S_latissima_F_contig304_9360_1) or (S_latissima_F_contig278_8648_1) or (S_latissima_F_contig979_17511_1) or (S_latissima_F_contig274_8542_1) or (S_latissima_F_contig1308_2332_1) or (S_latissima_F_contig197_5790_1) or (S_latissima_F_contig451_11940_1 and S_latissima_F_contig49_12409_1 and S_latissima_F_contig38_10782_1) or (S_latissima_F_contig464_12111_1 and S_latissima_F_contig464_12110_1) or (S_latissima_F_contig1375_2790_1) or (S_latissima_F_contig370_10636_1).
Subsystem: nitrate reduction VIIIb (dissimilatory)

- a ubiquinone + NADH + H+ → a ubiquinol + NAD+ in the cytosol. NADH dehydrogenase (ubiquinone), encoded by (S_latissima_F_contig889_16722_1) or (S_latissima_F_contig190_5492_1) or (S_latissima_F_contig60_13820_1) or (S_latissima_F_contig9_16780_1) or (S_latissima_F_contig38_10782_1) or (S_latissima_F_contig1126_1050_1) or (S_latissima_F_contig830_16195_1) or (S_latissima_F_contig451_11940_1) or (S_latissima_F_contig49_12409_1) or (S_latissima_F_contig37_10619_1) or (S_latissima_F_contig2497_7825_1) or (S_latissima_F_contig1132_1109_1) or (S_latissima_F_contig1951_5687_1) or (S_latissima_F_contig43_11599_1) or (S_latissima_F_contig304_9360_1) or (S_latissima_F_contig278_8648_1) or (S_latissima_F_contig979_17511_1) or (S_latissima_F_contig274_8542_1) or (S_latissima_F_contig1308_2332_1) or (S_latissima_F_contig197_5790_1) or (S_latissima_F_contig451_11940_1 and S_latissima_F_contig49_12409_1 and S_latissima_F_contig38_10782_1) or (S_latissima_F_contig464_12111_1 and S_latissima_F_contig464_12110_1) or (S_latissima_F_contig1375_2790_1) or (S_latissima_F_contig370_10636_1).
Subsystem: NADH to cytochrome bd oxidase electron transfer II

- prenyl diphosphate + an adenosine37 in tRNA → N6-(3-methylbut-2-en-1-yl)-adenosine37 in tRNA + diphosphate in the cytosol. IPP transferase, encoded by S_latissima_F_contig432_11691_1.
Subsystem: cis-zeatin biosynthesis

- 5-phospho-α-D-ribose 1,2-cyclic phosphate + H2O → H+ + α-D-ribose 1,5-bisphosphate in the cytosol. phosphoribosyl 1,2-cyclic phosphodiesterase, encoded by (S_latissima_F_contig450_11934_1) or (S_latissima_F_contig1030_279_1 and S_latissima_F_contig1030_280_1).
Subsystem: methylphosphonate degradation I

- a ubiquinone + L-proline → a ubiquinol + H+ + (S)-1-pyrroline-5-carboxylate in the cytosol. RXN0-7008, encoded by S_latissima_F_contig27_8425_1.
Subsystem: proline to cytochrome bo oxidase electron transfer

- xanthine + NAD+ + H2O ⇌ urate + NADH + H+ in the cytosol. xanthine:NAD+ oxidoreductase, encoded by (S_latissima_F_contig57_13454_1 and S_latissima_F_contig57_13452_1) or (S_latissima_F_contig170_4623_1) or (S_latissima_F_contig57_13454_1) or (S_latissima_F_contig57_13452_1).
- xanthine + dioxygen + H2O → urate + hydrogen peroxide in the cytosol. Xanthine:oxygen oxidoreductase, encoded by (S_latissima_F_contig57_13454_1 and S_latissima_F_contig57_13452_1) or (S_latissima_F_contig170_4623_1) or (S_latissima_F_contig57_13454_1) or (S_latissima_F_contig57_13452_1).
Subsystem: theophylline degradation

- an octanoyl-[acp] + a [lipoyl-carrier protein]-L-lysine → a [lipoyl-carrier protein] N6-octanoyl-L-lysine + a soluble [acyl-carrier protein] + H+ in the cytosol. LipB, encoded by (S_latissima_F_contig144_3193_1) or (S_latissima_F_contig780_15681_1 and S_latissima_F_contig2188_6706_1) or (S_latissima_F_contig511_12773_1) or (S_latissima_F_contig780_15681_1) or (S_latissima_F_contig2188_6706_1) or (S_latissima_F_contig780_15680_1).
- 2 S-adenosyl-L-methionine + a [lipoyl-carrier protein] N6-octanoyl-L-lysine + an [Fe-S] cluster scaffold protein carrying a [4Fe-4S]+2 cluster + 6 H+ + 2 a reduced ferredoxin [iron-sulfur] cluster → a [lipoyl-carrier protein]-N6-[(R)-dihydrolipoyl]-L-lysine + 2 5'-deoxyadenosine + 2 L-methionine + an [Fe-S] cluster scaffold protein + 2 S2- + 4 Fe2+ + 2 an oxidized ferredoxin [iron-sulfur] cluster in the cytosol. LS, encoded by (S_latissima_F_contig87_16585_1) or (S_latissima_F_contig235_7346_1 and S_latissima_F_contig2_5935_1) or (S_latissima_F_contig337_10060_1 and S_latissima_F_contig337_10061_1) or (S_latissima_F_contig29_9015_1) or (S_latissima_F_contig2_5935_1) or (S_latissima_F_contig96_17336_1) or (S_latissima_F_contig235_7346_1) or (S_latissima_F_contig372_10657_1) or (S_latissima_F_contig338_10082_1) or (S_latissima_F_contig337_10060_1) or (S_latissima_F_contig337_10061_1) or (S_latissima_F_contig780_15681_1) or (S_latissima_F_contig780_15680_1).
Subsystem: lipoate biosynthesis and incorporation I

- S-adenosyl-L-methionine + catechol → guaiacol + S-adenosyl-L-homocysteine + H+ in the cytosol. catecho O-methyltransferase, encoded by S_latissima_F_contig724_15127_1.
Subsystem: guaiacol biosynthesis

- a 3,5,7,9,11,13,15-hepta-oxo-hexadecanoyl-[PKS-acp] + NADPH + H+ → 9-hydroxy-3,5,7,11,13,15-hexaoxohexadecanoyl-[PKS-acp] + NADP+ in the cytosol. RXN1A0-6303, encoded by (S_latissima_F_contig183_5205_1) or (S_latissima_F_contig881_16678_1 and S_latissima_F_contig4055_11225_1) or (S_latissima_F_contig605_13876_1) or (S_latissima_F_contig1219_1689_1) or (S_latissima_F_contig925_17018_1) or (S_latissima_F_contig185_5263_1 and S_latissima_F_contig1460_3352_1) or (S_latissima_F_contig2160_6608_1).
Subsystem: actinorhodin biosynthesis

- all-trans-lycopene → δ-carotene in the cytosol. rxn04772, encoded by S_latissima_F_contig17_4577_1.
- δ-carotene → α-carotene in the cytosol. rxn04771, encoded by S_latissima_F_contig17_4577_1.
Subsystem: delta-carotene biosynthesis

- δ-carotene → α-carotene in the cytosol. rxn04771, encoded by S_latissima_F_contig17_4577_1.
Subsystem: lutein biosynthesis

- all-trans-lycopene → γ-carotene in the cytosol. rxn03646, encoded by S_latissima_F_contig17_4577_1.
Subsystem: okenone biosynthesis

- all-trans-lycopene → γ-carotene in the cytosol. rxn03646, encoded by S_latissima_F_contig17_4577_1.
Subsystem: chlorobactene biosynthesis

- all-trans-lycopene → γ-carotene in the cytosol. rxn03646, encoded by S_latissima_F_contig17_4577_1.
- γ-carotene → β-carotene in the cytosol. rxn11574, encoded by S_latissima_F_contig17_4577_1.
Subsystem: beta-carotene biosynthesis

- all-trans-lycopene → γ-carotene in the cytosol. rxn03646, encoded by S_latissima_F_contig17_4577_1.
- γ-carotene → β-carotene in the cytosol. rxn11574, encoded by S_latissima_F_contig17_4577_1.
Subsystem: isorenieratene biosynthesis I (actinobacteria)

- chlorophyllide a + phytyl diphosphate + H+ ⇌ chlorophyll a + diphosphate in the cytosol. chlorophyllide-a:phytyl-diphosphate phytyltransferase, encoded by S_latissima_F_contig441_11810_1.
Subsystem: chlorophyll a biosynthesis III

- succinate [extracellular] + a plastoquinone [cytosol] → fumarate [extracellular] + a plastoquinol [cytosol]. RXN1YI0-14, encoded by (S_latissima_F_contig1068_562_1) or (S_latissima_F_contig178_4964_1) or (S_latissima_F_contig518_12859_1) or (S_latissima_F_contig178_4963_1) or (S_latissima_F_contig849_16362_1).
Subsystem: succinate to plastoquinol oxidase